Other glycan degradation - Castor canadensis (American beaver)
KEGG pathway ccan00511
Organism: Castor canadensis (American beaver) (Eukaryotes > Animals > Mammals > Rodents)
Projected from a reference pathway through KEGG orthologs, so not all of it need apply to this organism.
Class: Metabolism > Glycan biosynthesis and metabolism

## Genes
  Fuca1 (109680874): tissue alpha-L-fucosidase [K01206; EC 3.2.1.51]
  Man2b1 (109681246): lysosomal alpha-mannosidase [K12311; EC 3.2.1.24]
  Fuca2 (109681885): plasma alpha-L-fucosidase [K01206; EC 3.2.1.51]
  Neu4 (109682464): sialidase-4 [K12357; EC 3.2.1.18]
  Engase (109682706): cytosolic endo-beta-N-acetylglucosaminidase isoform X1 [K01227; EC 3.2.1.96]
  Manba (109682967): beta-mannosidase isoform X1 [K01192; EC 3.2.1.25]
  Man2b1 (109685194): lysosomal alpha-mannosidase-like [K12311; EC 3.2.1.24]
  Hexa (109686164): beta-hexosaminidase subunit alpha [K12373; EC 3.2.1.52]
  Man2b2 (109687441): epididymis-specific alpha-mannosidase isoform X1 [K12312; EC 3.2.1.24]
  Gba1 (109688023): glucosylceramidase isoform X1 [K01201; EC 3.2.1.45]
  Neu1 (109689589): sialidase-1 [K01186; EC 3.2.1.18]
  Gba2 (109693371): non-lysosomal glucosylceramidase [K17108; EC 3.2.1.45]
  Glb1 (109693698): beta-galactosidase isoform X1 [K12309; EC 3.2.1.23]
  Man2c1 (109694117): alpha-mannosidase 2C1 isoform X1 [K01191; EC 3.2.1.24]
  Neu2 (109695971): sialidase-2 [K12357; EC 3.2.1.18]
  Hexb (109696115): beta-hexosaminidase subunit beta [K12373; EC 3.2.1.52]
  Aga (109698217): N(4)-(beta-N-acetylglucosaminyl)-L-asparaginase [K01444; EC 3.5.1.26]
  Neu3 (109699544): sialidase-3 [K12357; EC 3.2.1.18]
  Hexd (109703096): LOW QUALITY PROTEIN: hexosaminidase D [K14459; EC 3.2.1.52]

## Related pathways
  N-Glycan biosynthesis; Glycosphingolipid biosynthesis - ganglio series
